Pathway: Rheumatoid arthritis - Physeter macrocephalus (sperm whale)
KEGG pathway pcad05323
Organism: Physeter macrocephalus (sperm whale) (Eukaryotes > Animals > Mammals > Artiodactyla)
Genes are placed on KEGG's reference pathway by orthology. The organism may not use every step.
Class: Human Diseases > Immune disease

Rheumatoid arthritis (RA) is a chronic autoimmune joint disease where persistent inflammation affects bone remodeling leading to progressive bone destruction. In RA, abnormal activation of the immune system elevates pro-inflammatory cytokines and chemokines levels, which can promote synovial angiogenesis and leukocyte infiltration. The synovium forms a hyperplastic pannus with infiltrated macrophage-like and fibroblast-like synoviocytes and invades joints by secreting proteinases and inducing osteoclast differentiation.

Interactions and regulation (reference wiring, genes placed by orthology)
* Key: -> activation, -| inhibition, => induced expression, =| repressed expression, --- binding, -+- dissociation, ..> indirect effect, -/- lost interaction, ... state change.
* CD80/CD86 -> CD28; CTLA4
* VEGFA -> FLT1
* ANGPT1 --- TEK
* ITGB2/102973622 [ITGAL] --- ICAM1
* TLR2/TLR4 -> JUN/FOS (indirect effect)
* TNFSF11 -> TNFRSF11A

Genes
* 102974923: procathepsin L isoform X1 [K01365; EC 3.4.22.15]
* 102988543: procathepsin L-like [K01365; EC 3.4.22.15]
* CTSL (102996148): procathepsin L isoform X2 [K01365; EC 3.4.22.15]
* 112067373: procathepsin L isoform X1 [K01365; EC 3.4.22.15]
* CTSK (102980378): cathepsin K isoform X1 [K01371; EC 3.4.22.38]
* MMP1 (102996438): interstitial collagenase isoform X1 [K01388; EC 3.4.24.7]
* 102983506: stromelysin-1 [K01394; EC 3.4.24.17]
* ATP6V1H (102981449): V-type proton ATPase subunit H isoform X1 [K02144]
* ATP6V1A (102996583): V-type proton ATPase catalytic subunit A [K02145; EC 7.1.2.2]
* ATP6V0D2 (102980876): V-type proton ATPase subunit d 2 [K02146]
* ATP6V0D1 (102991473): V-type proton ATPase subunit d 1 isoform X1 [K02146]
* ATP6V1B2 (102977860): V-type proton ATPase subunit B, brain isoform [K02147]
* ATP6V1B1 (102995815): V-type proton ATPase subunit B, kidney isoform [K02147]
* ATP6V1C2 (102973627): V-type proton ATPase subunit C 2 isoform X2 [K02148]
* ATP6V1C1 (102992584): V-type proton ATPase subunit C 1 [K02148]
* ATP6V1D (102976248): V-type proton ATPase subunit D [K02149]
* ATP6V1E1 (102987448): V-type proton ATPase subunit E 1 [K02150]
* ATP6V1E2 (102989820): V-type proton ATPase subunit E 2 [K02150]
* ATP6V1F (102994748): V-type proton ATPase subunit F [K02151]
* 102973745: V-type H+-transporting ATPase subunit G [K02152]
* ATP6V1G2 (102984396): V-type proton ATPase subunit G 2 isoform X1 [K02152]
* ATP6V1G3 (102988333): V-type proton ATPase subunit G 3 [K02152]
* 102997022: V-type H+-transporting ATPase subunit G [K02152]
* ATP6V0E1 (102995354): V-type proton ATPase subunit e 1 [K02153]
* ATP6V0E2 (102995698): V-type proton ATPase subunit e 2 [K02153]
* 102996599: V-type H+-transporting ATPase subunit e [K02153]
* 112062206: V-type H+-transporting ATPase subunit e [K02153]
* 112062393: V-type H+-transporting ATPase subunit e [K02153]
* ATP6V0A4 (102975289): V-type proton ATPase 116 kDa subunit a 4 [K02154]
* ATP6V0A1 (102976000): V-type proton ATPase 116 kDa subunit a 1 isoform X1 [K02154]
* TCIRG1 (102979493): V-type proton ATPase 116 kDa subunit a 3 [K02154]
* ATP6V0A2 (102986918): V-type proton ATPase 116 kDa subunit a 2 isoform X3 [K02154]
* ATP6V0C (102978613): V-type proton ATPase 16 kDa proteolipid subunit c [K02155]
* TNF (102983069): tumor necrosis factor [K03156]
* LTB (102982610): lymphotoxin-beta isoform X1 [K03157]
* 102985837: V-type H+-transporting ATPase 21kDa proteolipid subunit [K03661]
* ATP6V0B (102991400): V-type proton ATPase 21 kDa proteolipid subunit c'' isoform X1 [K03661]
* ATP6AP1 (102978040): V-type proton ATPase subunit S1 [K03662]
* FOS (102982453): protein c-Fos [K04379]
* IL1A (102993910): interleukin-1 alpha [K04383]
* JUN (102975458): transcription factor Jun [K04448]
* IL1B (102994188): interleukin-1 beta [K04519]
* IFNG (102981551): interferon gamma [K04687]
* FLT1 (102986927): vascular endothelial growth factor receptor 1 isoform X1 [K05096; EC 2.7.10.1]
* TEK (102994335): angiopoietin-1 receptor isoform X1 [K05121; EC 2.7.10.1]
* TNFRSF11A (102988430): tumor necrosis factor receptor superfamily member 11A [K05147]
* PTH (102985486): parathyroid hormone [K05261]
* IL6 (102980126): interleukin-6 [K05405]
* 102996195: C-C motif chemokine 3 [K05408]
* 112065981: C-C motif chemokine 3 [K05408]
* CD80 (102975720): T-lymphocyte activation antigen CD80 isoform X2 [K05412]
* CD86 (102978292): T-lymphocyte activation antigen CD86 [K05413]
* IL11 (102982190): interleukin-11 [K05417]
* IL23A (102981863): interleukin-23 subunit alpha [K05426]
* CSF2 (102973226): granulocyte-macrophage colony-stimulating factor [K05427]
* IL15 (102977947): interleukin-15 isoform X1 [K05433]
* VEGFA (102981739): vascular endothelial growth factor A isoform X7 [K05448]
* CSF1 (102974293): macrophage colony-stimulating factor 1 isoform X5 [K05453]
* ANGPT1 (102995371): angiopoietin-1 [K05465]
* TNFSF11 (102978976): tumor necrosis factor ligand superfamily member 11 [K05473]
* TNFSF13 (102988377): tumor necrosis factor ligand superfamily member 13 isoform X2 [K05475]
* TNFSF13B (102975234): tumor necrosis factor ligand superfamily member 13B isoform X2 [K05476]
* IL18 (102976313): interleukin-18 [K05482]
* IL17A (102979991): interleukin-17A isoform X2 [K05489]
* 102981375: C-X-C motif chemokine 1/2/3 [K05505]
* 102982314: C-X-C motif chemokine 1/2/3 [K05505]
* 112062060: C-X-C motif chemokine 1/2/3 [K05505]
* 102980255: C-X-C motif chemokine 5/6 [K05506]
* 102973622: integrin alpha-L [K05718]
* ITGB2 (102983789): integrin beta-2 [K06464]
* CD28 (102974216): LOW QUALITY PROTEIN: T-cell-specific surface glycoprotein CD28 [K06470]
* ICAM1 (102988478): intercellular adhesion molecule 1 [K06490]
* CTLA4 (102995677): cytotoxic T-lymphocyte protein 4 isoform X1 [K06538]
* 102973764: MHC class II antigen [K06752]
* 102973944: MHC class II antigen [K06752]
* 102974479: MHC class II antigen [K06752]
* 102976012: MHC class II antigen [K06752]
* 102976287: MHC class II antigen [K06752]
* 102978546: MHC class II antigen [K06752]
* 102992942: MHC class II antigen [K06752]
* 102994322: MHC class II antigen [K06752]
* 102994605: MHC class II antigen [K06752]
* CXCL8 (102979960): interleukin-8 [K10030]
* CXCL12 (102990097): stromal cell-derived factor 1 [K10031]
* TLR2 (102976342): toll-like receptor 2 [K10159]
* TLR4 (102983076): toll-like receptor 4 isoform X1 [K10160]
* CCL5 (102975625): C-C motif chemokine 5 [K12499]
* TGFB1 (102975643): transforming growth factor beta-1 proprotein isoform X1 [K13375]
* TGFB2 (102993033): transforming growth factor beta-2 proprotein isoform X1 [K13376]
* TGFB3 (102977345): transforming growth factor beta-3 proprotein [K13377]
* ACP5 (102977713): tartrate-resistant acid phosphatase type 5 [K14379; EC 3.1.3.2]
* 102990067: C-C motif chemokine 2 [K14624]
* CCL20 (102989522): C-C motif chemokine 20 isoform X1 [K14625]
